# ABC transporters - Candidatus Mycoplasma haematolamae
KEGG pathway mhl02010
Organism: Candidatus Mycoplasma haematolamae (Prokaryotes > Bacteria > Mycoplasmatota > Mycoplasma)
Genes are placed on KEGG's reference pathway by orthology. The organism may not use every step.
Only part of this genome's gene assignments is listed here.
Class: Environmental Information Processing > Membrane transport

## Interactions and regulation (reference wiring, genes placed by orthology)
- Key: -> activation, -| inhibition, => induced expression, =| repressed expression, --- binding, -+- dissociation, ..> indirect effect, -/- lost interaction, ... state change.
- Orthophosphate is linked to MHLP_02280 [pstC] (relation type not given)
- Spermidine/Putrescine is linked to MHLP_00220 [potB] (relation type not given)
- Biotin is linked to cbiO (relation type not given)

## Genes
- MHLP_02280: phosphate ABC transporter permease [K02037]
- MHLP_00220: spermidine/putrescine import permease PotB [K11071]
- cbiO (MHLP_00985): energy-coupling factor transport system ATP-binding protein [K16786; EC 7.-.-.-]
- cbiO (MHLP_00970): energy-coupling factor transport system ATP-binding protein [K16787; EC 7.-.-.-]
